Organism: Fragaria vesca
Source: MapMan bin assignment (PLAZA 5.0)

Genes assigned to this bin (1):
- FvH4_7g06890

MapMan bin: Nutrient uptake > phosphorus assimilation > phosphate uptake > phosphate transporter trafficking factor (PHF1)
Identifier: 25.3.2.3
Parent bin: Nutrient uptake > phosphorus assimilation > phosphate uptake
